AGORA2 uncultured Anaerotruncus sp ERR1022410: Lipopolysaccharide biosynthesis
Organism: uncultured Anaerotruncus sp ERR1022410
12 reactions and 13 genes.

1. 3-deoxy-D-manno-octulosonic-acid 8-phosphate synthease, reversible (KDOPSr), EC 2.5.1.55
   D-Arabinose 5-phosphate + H2O + Phosphoenolpyruvate ⇌ 3-Deoxy-D-manno-octulosonate 8-phosphate + phosphate  (cytosol)
   Genes: uncultured_Anaerotruncus_sp_ERR1022410.RAST.CDS.204

2. 3-deoxy-manno-octulosonate-8-phosphatase (KDOPP), EC 3.1.3.45
   H2O + 3-Deoxy-D-manno-octulosonate 8-phosphate → 3-Deoxy-D-manno-2-octulosonate + phosphate  (cytosol)
   Genes: uncultured_Anaerotruncus_sp_ERR1022410.RAST.CDS.1576

3. 3-deoxy-manno-octulosonate cytidylyltransferase (KDOCT2), EC 2.7.7.38
   CTP + 3-Deoxy-D-manno-2-octulosonate → CMP-3-deoxy-D-manno-octulosonate + Diphosphate  (cytosol)
   Genes: uncultured_Anaerotruncus_sp_ERR1022410.RAST.CDS.431

4. 3-deoxy-D-manno-octulosonic acid transferase (CDOSKT), EC 2.4.99.13
   CMP-3-deoxy-D-manno-octulosonate + KDO-lipid IV(A) ⇌ CMP + H+ + KDO(2)-lipid IV(A)  (cytosol)
   Genes: uncultured_Anaerotruncus_sp_ERR1022410.RAST.CDS.473

5. Endotoxin Synthesis (lauroyl transferase) (EDTXS1), EC 2.3.1.-
   Dodecanoyl-ACP (n-C12:0ACP) + KDO(2)-lipid IV(A) → acyl carrier protein + KDO(2)-lipid IV(A) with laurate  (cytosol)
   Genes: uncultured_Anaerotruncus_sp_ERR1022410.RAST.CDS.3482

6. 3-deoxy-D-manno-octulosonic acid transferase (MOAT), EC 2.4.99.12
   CMP-3-deoxy-D-manno-octulosonate + 2,3,23-Tetrakis(beta-hydroxymyristoyl)-D-glucosaminyl-1,6-beta-D-glucosamine 1,4-bisphosphate → CMP + H+ + KDO-lipid IV(A)  (cytosol)
   Genes: uncultured_Anaerotruncus_sp_ERR1022410.RAST.CDS.473

7. dTDP-4-dehydrorhamnose reductase, reversible (TDPDRRr), EC 1.1.1.133
   dTDP-4-dehydro-6-deoxy-L-mannose(2-) + H+ + NADPH ⇌ dTDP-L-rhamnose + NADP+  (cytosol)
   Genes: uncultured_Anaerotruncus_sp_ERR1022410.RAST.CDS.5454 or uncultured_Anaerotruncus_sp_ERR1022410.RAST.CDS.1449

8. UDP-3-O-acetylglucosamine deacetylase (UHGADA), EC 3.5.1.108
   H2O + UDP-3-O-(3-hydroxytetradecanoyl)-N-acetylglucosamine → Acetate + UDP-3-O-(3-hydroxytetradecanoyl)-D-glucosamine  (cytosol)
   Genes: uncultured_Anaerotruncus_sp_ERR1022410.RAST.CDS.5179 or uncultured_Anaerotruncus_sp_ERR1022410.RAST.CDS.2676

9. UDP-3-O-(3-hydroxymyristoyl)glucosamine acyltransferase (U23GAAT), EC 2.3.1.191
   (R)-3-Hydroxytetradecanoyl-[acyl-carrier protein] + UDP-3-O-(3-hydroxytetradecanoyl)-D-glucosamine → acyl carrier protein + H+ + UDP-2,3-bis(3-hydroxytetradecanoyl)glucosamine  (cytosol)
   Genes: uncultured_Anaerotruncus_sp_ERR1022410.RAST.CDS.2675

10. Lipid A disaccaride synthase (LPADSS), EC 2.4.1.182
   2,3-Bis(3-hydroxytetradecanoyl)-beta-D-glucosaminyl 1-phosphate + UDP-2,3-bis(3-hydroxytetradecanoyl)glucosamine → H+ + Lipid A Disaccharide + UDP  (cytosol)
   Genes: uncultured_Anaerotruncus_sp_ERR1022410.RAST.CDS.7185

11. Tetraacyldisaccharide 4kinase (TDSK), EC 2.7.1.130
   ATP + Lipid A Disaccharide → ADP + H+ + 2,3,23-Tetrakis(beta-hydroxymyristoyl)-D-glucosaminyl-1,6-beta-D-glucosamine 1,4-bisphosphate  (cytosol)
   Genes: uncultured_Anaerotruncus_sp_ERR1022410.RAST.CDS.2661

12. UDP-sugar hydrolase (USHD), EC 3.6.1.45
   H2O + UDP-2,3-bis(3-hydroxytetradecanoyl)glucosamine → 2 H+ + 2,3-Bis(3-hydroxytetradecanoyl)-beta-D-glucosaminyl 1-phosphate + UMP  (cytosol)
   Genes: uncultured_Anaerotruncus_sp_ERR1022410.RAST.CDS.4443

Genes: uncultured_Anaerotruncus_sp_ERR1022410.RAST.CDS.473, uncultured_Anaerotruncus_sp_ERR1022410.RAST.CDS.3482, uncultured_Anaerotruncus_sp_ERR1022410.RAST.CDS.431, uncultured_Anaerotruncus_sp_ERR1022410.RAST.CDS.1576, uncultured_Anaerotruncus_sp_ERR1022410.RAST.CDS.204, uncultured_Anaerotruncus_sp_ERR1022410.RAST.CDS.7185, uncultured_Anaerotruncus_sp_ERR1022410.RAST.CDS.5454, uncultured_Anaerotruncus_sp_ERR1022410.RAST.CDS.1449, uncultured_Anaerotruncus_sp_ERR1022410.RAST.CDS.2661, uncultured_Anaerotruncus_sp_ERR1022410.RAST.CDS.2675, uncultured_Anaerotruncus_sp_ERR1022410.RAST.CDS.5179, uncultured_Anaerotruncus_sp_ERR1022410.RAST.CDS.2676, uncultured_Anaerotruncus_sp_ERR1022410.RAST.CDS.4443